# Butanoate metabolism - Pseudochaenichthys georgianus (South Georgia icefish)
KEGG pathway pgeo00650
Organism: Pseudochaenichthys georgianus (South Georgia icefish) (Eukaryotes > Animals > Fishes > other Teleostei)
The steps and any description are KEGG's general ones. This genome's genes are matched to them by orthology.
Class: Metabolism > Carbohydrate metabolism

## GABA (gamma-Aminobutyrate) shunt (module M00027, complete in this genome)
(1) L-Glutamate => 4-Aminobutanoate. L-Glutamate <=> 4-Aminobutanoate + CO2 (R00261, EC 4.1.1.15). Catalysed by glutamate decarboxylase: gad2 (117465803), 117467010, 117462406, 117451276.
(2) 4-Aminobutanoate <=> Succinate semialdehyde. 4-Aminobutanoate + 2-Oxoglutarate <=> Succinate semialdehyde + L-Glutamate (R01648, EC 2.6.1.19). Catalysed by 4-aminobutyrate aminotransferase / (S)-3-amino-2-methylpropionate transaminase: abat (117443586).
(3) Succinate semialdehyde => Succinate. Succinate semialdehyde + NAD+ + H2O <=> Succinate + NADH + H+ (R00713, EC 1.2.1.24). Catalysed by succinate-semialdehyde dehydrogenase: aldh5a1 (117444406).

## Ketone body biosynthesis, acetyl-CoA => acetoacetate/3-hydroxybutyrate/acetone (module M00088, partly present)
(1) Acetyl-CoA <=> Acetoacetyl-CoA. 2 Acetyl-CoA <=> CoA + Acetoacetyl-CoA (R00238, EC 2.3.1.9). Catalysed by acetyl-CoA C-acetyltransferase: acat1 (117458249), acat2 (117439772).
(2) Acetoacetyl-CoA + Acetyl-CoA => (S)-3-Hydroxy-3-methylglutaryl-CoA. (S)-3-Hydroxy-3-methylglutaryl-CoA + CoA <=> Acetyl-CoA + H2O + Acetoacetyl-CoA (R01978, EC 2.3.3.10). Catalysed by hydroxymethylglutaryl-CoA synthase: hmgcs1 (117456114).
(3) (S)-3-Hydroxy-3-methylglutaryl-CoA => Acetoacetate + Acetyl-CoA. (S)-3-Hydroxy-3-methylglutaryl-CoA <=> Acetyl-CoA + Acetoacetate (R01360, EC 4.1.3.4). Catalysed by hydroxymethylglutaryl-CoA lyase: hmgcll1 (117459862), hmgcl (117467606).
(4) Acetoacetate <=> (R)-3-Hydroxybutanoate. (R)-3-Hydroxybutanoate + NAD+ <=> Acetoacetate + NADH + H+ (R01361, EC 1.1.1.30). Catalysed by 3-hydroxybutyrate dehydrogenase: bdh1 (117465858).
(5) From the product of step 3: Acetoacetate => Acetone. Reaction R01366. No gene is listed for this step.

## Further reactions
Acetoacetate <=> Acetoacetyl-CoA. Succinyl-CoA + Acetoacetate <=> Succinate + Acetoacetyl-CoA (R00410, EC 2.8.3.5). Catalysed by 3-oxoacid CoA-transferase: oxct1a (117453041).
Acetoacetate => Acetoacetyl-CoA. ATP + Acetoacetate + CoA <=> AMP + Diphosphate + Acetoacetyl-CoA (R01357, EC 6.2.1.16). Catalysed by acetoacetyl-CoA synthetase: aacs (117452819).
Butanoyl-CoA => Crotonoyl-CoA. Butanoyl-CoA + FAD <=> FADH2 + Crotonoyl-CoA (R01175, EC 1.3.8.1). Catalysed by butyryl-CoA dehydrogenase: acads (117443688).
Crotonoyl-CoA <=> (S)-3-Hydroxybutanoyl-CoA. (S)-3-Hydroxybutanoyl-CoA <=> Crotonoyl-CoA + H2O (R03026, EC 4.2.1.17). Catalysed by enoyl-CoA hydratase: echs1 (117459487); enoyl-CoA hydratase / 3-hydroxyacyl-CoA dehydrogenase / 3,2-trans-enoyl-CoA isomerase: ehhadh (117466946); enoyl-CoA hydratase / long-chain 3-hydroxyacyl-CoA dehydrogenase: hadhab (117467666).
(S)-3-Hydroxybutanoyl-CoA <=> Acetoacetyl-CoA. (S)-3-Hydroxybutanoyl-CoA + NAD+ <=> Acetoacetyl-CoA + NADH + H+ (R01975, EC 1.1.1.35). Catalysed by 3-hydroxyacyl-CoA dehydrogenase: hadh (117449463); enoyl-CoA hydratase / 3-hydroxyacyl-CoA dehydrogenase / 3,2-trans-enoyl-CoA isomerase: ehhadh.
2-Oxoglutarate => 2-Hydroxyglutarate. 2-Hydroxyglutarate + FAD <=> 2-Oxoglutarate + FADH2 (R03534, EC 1.1.99.2). Catalysed by 2-hydroxyglutarate dehydrogenase: l2hgdh (117467288).

## Compounds on the reference map, across all species
Pyruvate; Acetyl-CoA; L-Glutamate; 2-Oxoglutarate; Succinate; Succinyl-CoA; Fumarate; Methanol; Butanoyl-CoA; Acetoacetate; Acetone; Succinate semialdehyde; Butanoic acid; Acetoacetyl-CoA; 4-Aminobutanoate; (S)-3-Hydroxy-3-methylglutaryl-CoA; (R)-Malate; Diacetyl; (R)-Acetoin; Crotonoyl-CoA; 4-Hydroxybutanoic acid; (R)-3-Hydroxybutanoate; (S)-3-Hydroxybutanoyl-CoA; Maleic acid; Butanal; (S)-Acetoin; Propan-2-ol; Vinylacetyl-CoA; Glutaconyl-1-CoA; Butanoylphosphate; 2-Hydroxyglutarate; (R,R)-Butane-2,3-diol; (S,S)-Butane-2,3-diol; 2-Hydroxyglutaryl-CoA; (R)-3-Hydroxybutanoyl-CoA; (R)-3-((R)-3-Hydroxybutanoyloxy)butanoate; (S)-2-Acetolactate; 1-Butanol; Poly-beta-hydroxybutyrate; 3-Butynoate; 3-Butyn-1-al; 3-Butyn-1-ol; 4-Hydroxybutyryl-CoA; Methyl acetate; meso-2,3-Butanediol; Propane; Butane

## Modules complete in this genome
GABA (gamma-Aminobutyrate) shunt (M00027)

## Related pathways
Glycolysis / Gluconeogenesis; Citrate cycle (TCA cycle); Alanine, aspartate and glutamate metabolism; Arginine and proline metabolism; Pyruvate metabolism; Vitamin B6 metabolism
